# beta-Lactam resistance - Leadbetterella byssophila
KEGG pathway lby01501
Organism: Leadbetterella byssophila (Prokaryotes > Bacteria > Bacteroidota > Leadbetterella)
The steps and any description are KEGG's general ones. This genome's genes are matched to them by orthology.
Class: Human Diseases > Drug resistance: antimicrobial

## Interactions and regulation (reference wiring, genes placed by orthology)
  Lbys_1451 [nagZ]/Lbys_2580 [nagZ] indirectly inhibits Lbys_1196 [blaI]/Lbys_1903 [blaI]/Lbys_2151 [blaI].
  Lbys_1196 [blaI]/Lbys_1903 [blaI]/Lbys_2151 [blaI] represses expression of Lbys_3505 [penP].
  Lbys_1878 [acrR] represses expression of Lbys_0859 [acrA] group (Lbys_0859 [acrA], Lbys_0870 [acrA], Lbys_1103 [acrA], Lbys_1229 [acrA], Lbys_1747 [acrA], Lbys_2567 [acrA], Lbys_2688 [acrA], Lbys_3122 [acrA]), Lbys_0860 [acrB] group (Lbys_0860 [acrB], Lbys_0869 [acrB], Lbys_1102 [acrB], Lbys_1228 [acrB], Lbys_1748 [acrB], Lbys_2566 [acrB], Lbys_2687 [acrB], Lbys_3121 [acrB]) and Lbys_0861 [oprM] group (Lbys_0861 [oprM], Lbys_0868 [oprM], Lbys_1749 [oprM], Lbys_2565 [oprM]).
  Lbys_3505 [penP] inhibits beta-Lactam antibiotics.
  beta-Lactam antibiotics inhibits Lbys_2107 [mrcA]/Lbys_3465 [mrcA], Lbys_1222 [mrdA], Lbys_2640 [ftsI] and the complex of Lbys_0860 [acrB] group + Lbys_0859 [acrA] group + Lbys_1101 [tolC] group (Lbys_1101 [tolC], Lbys_1227 [tolC], Lbys_2365 [tolC], Lbys_2380 [tolC], Lbys_2689 [tolC], Lbys_3123 [tolC], Lbys_0861 [oprM], Lbys_0868 [oprM], Lbys_1749 [oprM], Lbys_2565 [oprM]).
  beta-Lactam antibiotics activates Lbys_1195 [blaR1]/Lbys_2152 [blaR1].
  Lbys_1195 [blaR1]/Lbys_2152 [blaR1] inhibits Lbys_1196 [blaI]/Lbys_1903 [blaI]/Lbys_2151 [blaI].

## Genes
  Lbys_1451: glycoside hydrolase family 3 domain protein [K01207; EC 3.2.1.52]
  Lbys_2580: glycoside hydrolase family 3 domain protein [K01207; EC 3.2.1.52]
  Lbys_1195: TonB family protein [K02172]
  Lbys_2152: peptidase M56 BlaR1 [K02172]
  Lbys_1196: transcriptional repressor, CopY family [K02171]
  Lbys_1903: transcriptional regulator [K02171]
  Lbys_2151: transcriptional repressor, CopY family [K02171]
  Lbys_3505: beta-lactamase [K17836; EC 3.5.2.6]
  Lbys_1878: regulatory protein TetR [K18136]
  Lbys_0859: efflux transporter, RND family, MFP subunit [K03585]
  Lbys_0870: efflux transporter, RND family, MFP subunit [K03585]
  Lbys_1103: efflux transporter, RND family, MFP subunit [K03585]
  Lbys_1229: efflux transporter, RND family, MFP subunit [K03585]
  Lbys_1747: efflux transporter, RND family, MFP subunit [K03585]
  Lbys_2567: efflux transporter, RND family, MFP subunit [K03585]
  Lbys_2688: efflux transporter, RND family, MFP subunit [K03585]
  Lbys_3122: efflux transporter, RND family, MFP subunit [K03585]
  Lbys_0860: transporter, hydrophobe/amphiphile efflux-1 (HAE1) family [K18138]
  Lbys_0869: transporter, hydrophobe/amphiphile efflux-1 (HAE1) family [K18138]
  Lbys_1102: acriflavin resistance protein [K18138]
  Lbys_1228: acriflavin resistance protein [K18138]
  Lbys_1748: transporter, hydrophobe/amphiphile efflux-1 (HAE1) family [K18138]
  Lbys_2566: transporter, hydrophobe/amphiphile efflux-1 (HAE1) family [K18138]
  Lbys_2687: acriflavin resistance protein [K18138]
  Lbys_3121: acriflavin resistance protein [K18138]
  Lbys_0861: RND efflux system, outer membrane lipoprotein, NodT family [K18139]
  Lbys_0868: outer membrane efflux protein [K18139]
  Lbys_1749: RND efflux system, outer membrane lipoprotein, NodT family [K18139]
  Lbys_2565: RND efflux system, outer membrane lipoprotein, NodT family [K18139]
  Lbys_1101: outer membrane efflux protein [K12340]
  Lbys_1227: outer membrane efflux protein [K12340]
  Lbys_2365: outer membrane efflux protein [K12340]
  Lbys_2380: outer membrane efflux protein [K12340]
  Lbys_2689: outer membrane efflux protein [K12340]
  Lbys_3123: outer membrane efflux protein [K12340]
  Lbys_2107: Peptidoglycan glycosyltransferase [K05366; EC 2.4.99.28, 3.4.16.4]
  Lbys_3465: glycosyl transferase family 51 [K05366; EC 2.4.99.28, 3.4.16.4]
  Lbys_1222: peptidoglycan glycosyltransferase [K05515; EC 3.4.16.4]
  Lbys_2640: Peptidoglycan glycosyltransferase [K03587; EC 3.4.16.4]

## Modules complete in this genome
  beta-Lactam resistance, Bla system (M00627)
